Dimethylallyl diphosphate biosynthesis in Planosporangium mesophilum

Class: Isoprenoid biosynthesis. Proteins placed by automatic annotation (unreviewed entries).

Sub-pathway: dimethylallyl diphosphate from (2E)-4-hydroxy-3-methylbutenyl diphosphate
Step 1 of 1: 4-hydroxy-3-methylbut-2-enyl diphosphate reductase (EC 1.17.7.4). Genes: ispH (Pme01_07290, A0A8J3T9K8)
  isopentenyl diphosphate + 2 oxidized [2Fe-2S]-[ferredoxin] + H2O = (2E)-4-hydroxy-3-methylbut-2-enyl diphosphate + 2 reduced [2Fe-2S]-[ferredoxin] + 2 H(+) [RHEA:24488]
  dimethylallyl diphosphate + 2 oxidized [2Fe-2S]-[ferredoxin] + H2O = (2E)-4-hydroxy-3-methylbut-2-enyl diphosphate + 2 reduced [2Fe-2S]-[ferredoxin] + 2 H(+) [RHEA:24825]

Sub-pathway: dimethylallyl diphosphate from isopentenyl diphosphate
Step 1 of 1: isopentenyl-diphosphate Delta-isomerase (EC 5.3.3.2). Genes: idi (Pme01_44740, A0A8J3X1X1)
  isopentenyl diphosphate = dimethylallyl diphosphate [RHEA:23284]
